MapMan bin: Coenzyme metabolism > chlorophyll metabolism > chlorophyll catabolism > PAO-phyllobilin pathway > magnesium dechelatase (SGR)
Species: Chenopodium quinoa
Database: MapMan bin assignment (MapMan store resource 546)
Identifier: 7.13.2.5.1
Parent bin: Coenzyme metabolism > chlorophyll metabolism > chlorophyll catabolism > PAO-phyllobilin pathway

Genes assigned to this bin (4):
- aur62013457-ra
- aur62007681-ra
- aur62010569-ra
- aur62017319-ra
